# Fatty acid biosynthesis - Lacticaseibacillus paracasei BL23
KEGG pathway lcb00061
Organism: Lacticaseibacillus paracasei BL23 (Prokaryotes > Bacteria > Bacilli > Lacticaseibacillus)
The steps and any description are KEGG's general ones. This genome's genes are matched to them by orthology.
Class: Metabolism > Lipid metabolism

[Fatty acid biosynthesis, elongation (module M00083, complete in this genome)]
(1) Acetyl-[acyl-carrier protein] + Malonyl-[acyl-carrier protein] => Acetoacetyl-[acp]. Acetyl-[acyl-carrier protein] + Malonyl-[acyl-carrier protein] <=> Acetoacetyl-[acp] + CO2 + Acyl-carrier protein (R04355, EC 2.3.1.179). Catalysed by 3-oxoacyl-[acyl-carrier-protein] synthase II: fabF (LCABL_22950).
(2) Acetoacetyl-[acp] <=> (3R)-3-Hydroxybutanoyl-[acyl-carrier protein]. (3R)-3-Hydroxybutanoyl-[acyl-carrier protein] + NADP+ <=> Acetoacetyl-[acp] + NADPH + H+ (R04533, EC 1.1.1.100). Catalysed by 3-oxoacyl-[acyl-carrier protein] reductase: fabG (LCABL_10320), fabG (LCABL_22380), fabG (LCABL_22960).
(3) (3R)-3-Hydroxybutanoyl-[acyl-carrier protein] <=> But-2-enoyl-[acyl-carrier protein]. (3R)-3-Hydroxybutanoyl-[acyl-carrier protein] <=> But-2-enoyl-[acyl-carrier protein] + H2O (R04428, EC 4.2.1.59). Catalysed by 3-hydroxyacyl-[acyl-carrier-protein] dehydratase: fabZ (LCABL_22930), fabZ (LCABL_23020).
(4) But-2-enoyl-[acyl-carrier protein] <=> Butyryl-[acp]. Butyryl-[acp] + NAD+ <=> But-2-enoyl-[acyl-carrier protein] + NADH + H+ (R04429, EC 1.3.1.9). Catalysed by enoyl-[acyl-carrier protein] reductase II: fabK (LCABL_22980).
(5) Butyryl-[acp] + Malonyl-[acyl-carrier protein] => 3-Oxohexanoyl-[acp]. Butyryl-[acp] + Malonyl-[acyl-carrier protein] <=> 3-Oxohexanoyl-[acp] + CO2 + Acyl-carrier protein (R04952, EC 2.3.1.179). Catalysed by 3-oxoacyl-[acyl-carrier-protein] synthase II: fabF.
(6) 3-Oxohexanoyl-[acp] <=> (3R)-3-Hydroxyhexanoyl-[acyl-carrier protein]. (3R)-3-Hydroxyhexanoyl-[acyl-carrier protein] + NADP+ <=> 3-Oxohexanoyl-[acp] + NADPH + H+ (R04953, EC 1.1.1.100). Catalysed by 3-oxoacyl-[acyl-carrier protein] reductase: fabG.
(7) (3R)-3-Hydroxyhexanoyl-[acyl-carrier protein] <=> trans-Hex-2-enoyl-[acp]. (3R)-3-Hydroxyhexanoyl-[acyl-carrier protein] <=> trans-Hex-2-enoyl-[acp] + H2O (R04954, EC 4.2.1.59). Catalysed by 3-hydroxyacyl-[acyl-carrier-protein] dehydratase: fabZ.
(8) trans-Hex-2-enoyl-[acp] <=> Hexanoyl-[acp]. Hexanoyl-[acp] + NAD+ <=> trans-Hex-2-enoyl-[acp] + NADH + H+ (R04955, EC 1.3.1.9). Catalysed by enoyl-[acyl-carrier protein] reductase II: fabK.
(9) Hexanoyl-[acp] + Malonyl-[acyl-carrier protein] => 3-Oxooctanoyl-[acp]. Hexanoyl-[acp] + Malonyl-[acyl-carrier protein] <=> 3-Oxooctanoyl-[acp] + CO2 + Acyl-carrier protein (R04957, EC 2.3.1.179). Catalysed by 3-oxoacyl-[acyl-carrier-protein] synthase II: fabF.
(10) 3-Oxooctanoyl-[acp] <=> (3R)-3-Hydroxyoctanoyl-[acyl-carrier protein]. (3R)-3-Hydroxyoctanoyl-[acyl-carrier protein] + NADP+ <=> 3-Oxooctanoyl-[acp] + NADPH + H+ (R04536, EC 1.1.1.100). Catalysed by 3-oxoacyl-[acyl-carrier protein] reductase: fabG.
(11) (3R)-3-Hydroxyoctanoyl-[acyl-carrier protein] <=> trans-Oct-2-enoyl-[acp]. (3R)-3-Hydroxyoctanoyl-[acyl-carrier protein] <=> trans-Oct-2-enoyl-[acp] + H2O (R04537, EC 4.2.1.59). Catalysed by 3-hydroxyacyl-[acyl-carrier-protein] dehydratase: fabZ.
(12) trans-Oct-2-enoyl-[acp] <=> Octanoyl-[acp]. Octanoyl-[acp] + NAD+ <=> trans-Oct-2-enoyl-[acp] + NADH + H+ (R04958, EC 1.3.1.9). Catalysed by enoyl-[acyl-carrier protein] reductase II: fabK.
(13) Octanoyl-[acp] + Malonyl-[acyl-carrier protein] => 3-Oxodecanoyl-[acp]. Octanoyl-[acp] + Malonyl-[acyl-carrier protein] <=> 3-Oxodecanoyl-[acp] + CO2 + Acyl-carrier protein (R04960, EC 2.3.1.179). Catalysed by 3-oxoacyl-[acyl-carrier-protein] synthase II: fabF.
(14) 3-Oxodecanoyl-[acp] <=> (3R)-3-Hydroxydecanoyl-[acyl-carrier protein]. (3R)-3-Hydroxydecanoyl-[acyl-carrier protein] + NADP+ <=> 3-Oxodecanoyl-[acp] + NADPH (R04534, EC 1.1.1.100). Catalysed by 3-oxoacyl-[acyl-carrier protein] reductase: fabG.
(15) (3R)-3-Hydroxydecanoyl-[acyl-carrier protein] <=> trans-Dec-2-enoyl-[acp]. (3R)-3-Hydroxydecanoyl-[acyl-carrier protein] <=> trans-Dec-2-enoyl-[acp] + H2O (R04535, EC 4.2.1.59). Catalysed by 3-hydroxyacyl-[acyl-carrier-protein] dehydratase: fabZ.
(16) trans-Dec-2-enoyl-[acp] <=> Decanoyl-[acp]. Decanoyl-[acp] + NAD+ <=> trans-Dec-2-enoyl-[acp] + NADH + H+ (R04961, EC 1.3.1.9). Catalysed by enoyl-[acyl-carrier protein] reductase II: fabK.
(17) Decanoyl-[acp] + Malonyl-[acyl-carrier protein] => 3-Oxododecanoyl-[acp]. Decanoyl-[acp] + Malonyl-[acyl-carrier protein] <=> 3-Oxododecanoyl-[acp] + CO2 + Acyl-carrier protein (R04963, EC 2.3.1.179). Catalysed by 3-oxoacyl-[acyl-carrier-protein] synthase II: fabF.
(18) 3-Oxododecanoyl-[acp] <=> (3R)-3-Hydroxydodecanoyl-[acyl-carrier protein]. (3R)-3-Hydroxydodecanoyl-[acyl-carrier protein] + NADP+ <=> 3-Oxododecanoyl-[acp] + NADPH + H+ (R04964, EC 1.1.1.100). Catalysed by 3-oxoacyl-[acyl-carrier protein] reductase: fabG.
(19) (3R)-3-Hydroxydodecanoyl-[acyl-carrier protein] <=> trans-Dodec-2-enoyl-[acp]. (3R)-3-Hydroxydodecanoyl-[acyl-carrier protein] <=> trans-Dodec-2-enoyl-[acp] + H2O (R04965, EC 4.2.1.59). Catalysed by 3-hydroxyacyl-[acyl-carrier-protein] dehydratase: fabZ.
(20) trans-Dodec-2-enoyl-[acp] <=> Dodecanoyl-[acyl-carrier protein]. Dodecanoyl-[acyl-carrier protein] + NAD+ <=> trans-Dodec-2-enoyl-[acp] + NADH + H+ (R04724, EC 1.3.1.9). Catalysed by enoyl-[acyl-carrier protein] reductase II: fabK.
(21) Dodecanoyl-[acyl-carrier protein] + Malonyl-[acyl-carrier protein] => 3-Oxotetradecanoyl-[acp]. Dodecanoyl-[acyl-carrier protein] + Malonyl-[acyl-carrier protein] <=> 3-Oxotetradecanoyl-[acp] + CO2 + Acyl-carrier protein (R04726, EC 2.3.1.179). Catalysed by 3-oxoacyl-[acyl-carrier-protein] synthase II: fabF.
(22) 3-Oxotetradecanoyl-[acp] <=> (3R)-3-Hydroxytetradecanoyl-[acyl-carrier protein]. (3R)-3-Hydroxytetradecanoyl-[acyl-carrier protein] + NADP+ <=> 3-Oxotetradecanoyl-[acp] + NADPH + H+ (R04566, EC 1.1.1.100). Catalysed by 3-oxoacyl-[acyl-carrier protein] reductase: fabG.
(23) (3R)-3-Hydroxytetradecanoyl-[acyl-carrier protein] <=> trans-Tetradec-2-enoyl-[acp]. (3R)-3-Hydroxytetradecanoyl-[acyl-carrier protein] <=> trans-Tetradec-2-enoyl-[acp] + H2O (R04568, EC 4.2.1.59). Catalysed by 3-hydroxyacyl-[acyl-carrier-protein] dehydratase: fabZ.
(24) trans-Tetradec-2-enoyl-[acp] <=> Tetradecanoyl-[acp]. Tetradecanoyl-[acp] + NAD+ <=> trans-Tetradec-2-enoyl-[acp] + NADH + H+ (R04966, EC 1.3.1.9). Catalysed by enoyl-[acyl-carrier protein] reductase II: fabK.
(25) Tetradecanoyl-[acp] + Malonyl-[acyl-carrier protein] => 3-Oxohexadecanoyl-[acp]. Tetradecanoyl-[acp] + Malonyl-[acyl-carrier protein] <=> 3-Oxohexadecanoyl-[acp] + CO2 + Acyl-carrier protein (R04968, EC 2.3.1.179). Catalysed by 3-oxoacyl-[acyl-carrier-protein] synthase II: fabF.
(26) 3-Oxohexadecanoyl-[acp] <=> (3R)-3-Hydroxypalmitoyl-[acyl-carrier protein]. (3R)-3-Hydroxypalmitoyl-[acyl-carrier protein] + NADP+ <=> 3-Oxohexadecanoyl-[acp] + NADPH + H+ (R04543, EC 1.1.1.100). Catalysed by 3-oxoacyl-[acyl-carrier protein] reductase: fabG.
(27) (3R)-3-Hydroxypalmitoyl-[acyl-carrier protein] <=> trans-Hexadec-2-enoyl-[acp]. (3R)-3-Hydroxypalmitoyl-[acyl-carrier protein] <=> trans-Hexadec-2-enoyl-[acp] + H2O (R04544, EC 4.2.1.59). Catalysed by 3-hydroxyacyl-[acyl-carrier-protein] dehydratase: fabZ.
(28) trans-Hexadec-2-enoyl-[acp] <=> Hexadecanoyl-[acp]. Hexadecanoyl-[acp] + NAD+ <=> trans-Hexadec-2-enoyl-[acp] + NADH + H+ (R04969, EC 1.3.1.9). Catalysed by enoyl-[acyl-carrier protein] reductase II: fabK.

[Fatty acid biosynthesis, initiation (module M00082, complete in this genome)]
(1) Acetyl-CoA <=> Malonyl-CoA. ATP + Acetyl-CoA + HCO3- <=> ADP + Orthophosphate + Malonyl-CoA (R00742, EC 6.4.1.2). Catalysed by acetyl-CoA carboxylase, biotin carboxylase subunit: accC (LCABL_22920); acetyl-CoA carboxylase carboxyl transferase subunit alpha: accA (LCABL_22900); acetyl-CoA carboxylase carboxyl transferase subunit beta: accD (LCABL_22910); acetyl-CoA carboxylase biotin carboxyl carrier protein: accB (LCABL_22940).
(2) Malonyl-CoA => Malonyl-[acyl-carrier protein]. Malonyl-CoA + Acyl-carrier protein <=> CoA + Malonyl-[acyl-carrier protein] (R01626, EC 2.3.1.39). Catalysed by [acyl-carrier-protein] S-malonyltransferase: fabD (LCABL_22970).
(3) From the substrate of step 1: Acetyl-CoA => Acetyl-[acyl-carrier protein]. Reaction R01624. No gene is listed for this step.
(4) Acetyl-[acyl-carrier protein] + Malonyl-[acyl-carrier protein] => Acetoacetyl-[acp]. Reaction R04355 (fabF), as in step 1 of module M00083.
Alternative to steps 3-4: Acetyl-CoA + Malonyl-[acyl-carrier protein] => Acetoacetyl-[acp]. Acetyl-CoA + Malonyl-[acyl-carrier protein] <=> Acetoacetyl-[acp] + CoA + CO2 (R10707, EC 2.3.1.180). Catalysed by 3-oxoacyl-[acyl-carrier-protein] synthase III: fabH (LCABL_23000).

[Further reactions]
Acyl-[acyl-carrier protein] + Malonyl-[acyl-carrier protein] => 3-Oxoacyl-[acyl-carrier protein]. Acyl-[acyl-carrier protein] + Malonyl-[acyl-carrier protein] <=> 3-Oxoacyl-[acyl-carrier protein] + CO2 + Acyl-carrier protein (R02768, EC 2.3.1.179). Catalysed by 3-oxoacyl-[acyl-carrier-protein] synthase II: fabF.
3-Oxoacyl-[acyl-carrier protein] <=> (3R)-3-Hydroxyacyl-[acyl-carrier protein]. (3R)-3-Hydroxyacyl-[acyl-carrier protein] + NADP+ <=> 3-Oxoacyl-[acyl-carrier protein] + NADPH + H+ (R02767, EC 1.1.1.100). Catalysed by 3-oxoacyl-[acyl-carrier protein] reductase: fabG.
(3R)-3-Hydroxyacyl-[acyl-carrier protein] <=> trans-2,3-Dehydroacyl-[acyl-carrier protein]. (3R)-3-Hydroxyacyl-[acyl-carrier protein] <=> trans-2,3-Dehydroacyl-[acyl-carrier protein] + H2O (R10208, EC 4.2.1.59). Catalysed by 3-hydroxyacyl-[acyl-carrier-protein] dehydratase: fabZ.
trans-2,3-Dehydroacyl-[acyl-carrier protein] <=> Acyl-[acyl-carrier protein]. Acyl-[acyl-carrier protein] + NAD+ <=> trans-2,3-Dehydroacyl-[acyl-carrier protein] + NADH + H+ (R01403, EC 1.3.1.9). Catalysed by enoyl-[acyl-carrier protein] reductase II: fabK.
Hexadecanoyl-[acp] + Malonyl-[acyl-carrier protein] => 3-Oxostearoyl-[acp]. Hexadecanoyl-[acp] + Malonyl-[acyl-carrier protein] <=> 3-Oxostearoyl-[acp] + Acyl-carrier protein + CO2 (R07762, EC 2.3.1.179). Catalysed by 3-oxoacyl-[acyl-carrier-protein] synthase II: fabF.
3-Oxostearoyl-[acp] <=> (3R)-3-Hydroxyoctadecanoyl-[acyl-carrier protein]. 3-Oxostearoyl-[acp] + NADPH + H+ <=> (3R)-3-Hydroxyoctadecanoyl-[acyl-carrier protein] + NADP+ (R07763, EC 1.1.1.100). Catalysed by 3-oxoacyl-[acyl-carrier protein] reductase: fabG.
(3R)-3-Hydroxyoctadecanoyl-[acyl-carrier protein] <=> (2E)-Octadecenoyl-[acp]. (3R)-3-Hydroxyoctadecanoyl-[acyl-carrier protein] <=> (2E)-Octadecenoyl-[acp] + H2O (R07764, EC 2.3.1.-, 4.2.1.-). Catalysed by 3-hydroxyacyl-[acyl-carrier-protein] dehydratase: fabZ.
(2E)-Octadecenoyl-[acp] <=> Octadecanoyl-[acyl-carrier protein]. (2E)-Octadecenoyl-[acp] + NADH + H+ <=> Octadecanoyl-[acyl-carrier protein] + NAD+ (R07765, EC 1.3.1.9). Catalysed by enoyl-[acyl-carrier protein] reductase II: fabK.

[Other genes on the map]
acpP (LCABL_18280): Acyl carrier protein [K02078]
acpP (LCABL_22990): Acyl-carrier protein [K02078]

[Compounds on the reference map, across all species]
Acetyl-CoA; Malonyl-CoA; Palmitoyl-CoA; Acyl-[acyl-carrier protein]; Acyl-carrier protein; Hexadecanoic acid; Malonate; Long-chain fatty acid; 3-Oxoacyl-[acyl-carrier protein]; trans-2,3-Dehydroacyl-[acyl-carrier protein]; (9Z)-Octadecenoic acid; Oleoyl-[acyl-carrier protein]; Malonyl-[acyl-carrier protein]; (3R)-3-Hydroxyacyl-[acyl-carrier protein]; Octadecanoic acid; Decanoic acid; Dodecanoic acid; Long-chain acyl-CoA; Acetyl-[acyl-carrier protein]; Octadecanoyl-[acyl-carrier protein]; cis-Dec-3-enoyl-[acp]; But-2-enoyl-[acyl-carrier protein]; (3R)-3-Hydroxybutanoyl-[acyl-carrier protein]; (3R)-3-Hydroxydecanoyl-[acyl-carrier protein]; (3R)-3-Hydroxyoctanoyl-[acyl-carrier protein]; (3R)-3-Hydroxypalmitoyl-[acyl-carrier protein]; (3R)-3-Hydroxytetradecanoyl-[acyl-carrier protein]; Dodecanoyl-[acyl-carrier protein]; Acetoacetyl-[acp]; Butyryl-[acp]; 3-Oxohexanoyl-[acp]; (3R)-3-Hydroxyhexanoyl-[acyl-carrier protein]; trans-Hex-2-enoyl-[acp]; Hexanoyl-[acp]; 3-Oxooctanoyl-[acp]; trans-Oct-2-enoyl-[acp]; Octanoyl-[acp]; 3-Oxodecanoyl-[acp]; trans-Dec-2-enoyl-[acp]; Decanoyl-[acp]; 3-Oxododecanoyl-[acp]; (3R)-3-Hydroxydodecanoyl-[acyl-carrier protein]; trans-Dodec-2-enoyl-[acp]; 3-Oxotetradecanoyl-[acp]; trans-Tetradec-2-enoyl-[acp]; Tetradecanoyl-[acp]; 3-Oxohexadecanoyl-[acp]; trans-Hexadec-2-enoyl-[acp]; Hexadecanoyl-[acp]; Octanoic acid; Tetradecanoic acid; (9Z)-Hexadecenoic acid; 3-Oxostearoyl-[acp]; (3R)-3-Hydroxyoctadecanoyl-[acyl-carrier protein]; (2E)-Octadecenoyl-[acp]; Hexadecenoyl-[acyl-carrier protein]; Long-chain acyl-[acyl-carrier protein]; n-7 Unsaturated acyl-[acyl-carrier protein]

[Modules complete in this genome]
Fatty acid biosynthesis, initiation (M00082)
Fatty acid biosynthesis, elongation (M00083)

[Related pathways]
Citrate cycle (TCA cycle); Fatty acid degradation; Glycerolipid metabolism; Glycerophospholipid metabolism; Pyruvate metabolism; Lipoic acid metabolism
